Pathway: Benzoate degradation - Acidilutibacter cellobiosedens
KEGG pathway spoa00362
Organism: Acidilutibacter cellobiosedens (Prokaryotes > Bacteria > other Bacillota > Acidilutibacter)
Derived from the reference map by orthology, which does not show that the pathway is active here.
Class: Metabolism > Xenobiotics biodegradation and metabolism

[Reactions]
2-Hydroxy-2,4-pentadienoate => 4-Hydroxy-2-oxopentanoate. 2-Hydroxy-2,4-pentadienoate + H2O <=> 4-Hydroxy-2-oxopentanoate (R02601, EC 4.2.1.80). Catalysed by 2-keto-4-pentenoate hydratase: EQM13_05615.
4-Hydroxy-2-oxopentanoate => Acetaldehyde + Pyruvate. Acetaldehyde + Pyruvate <=> 4-Hydroxy-2-oxopentanoate (R00750, EC 4.1.3.39). Catalysed by 4-hydroxy 2-oxovalerate aldolase: dmpG (EQM13_05625).
Acetaldehyde <=> Acetyl-CoA. Acetaldehyde + CoA + NAD+ <=> Acetyl-CoA + NADH + H+ (R00228, EC 1.2.1.10). Catalysed by acetaldehyde dehydrogenase: EQM13_05620.
Parapyruvate => Pyruvate. Parapyruvate <=> 2 Pyruvate (R00008, EC 4.1.3.17). Catalysed by 4-hydroxy-4-methyl-2-oxoglutarate aldolase: EQM13_03955.
(S)-3-Hydroxybutanoyl-CoA => Acetoacetyl-CoA. (S)-3-Hydroxybutanoyl-CoA + NADP+ <=> Acetoacetyl-CoA + NADPH + H+ (R01976, EC 1.1.1.157). Catalysed by 3-hydroxybutyryl-CoA dehydrogenase: EQM13_05485, EQM13_14985.
Acetoacetyl-CoA => Acetyl-CoA. 2 Acetyl-CoA <=> CoA + Acetoacetyl-CoA (R00238, EC 2.3.1.9). Catalysed by acetyl-CoA C-acetyltransferase: EQM13_05480, EQM13_03240.
Glutaconyl-1-CoA => Crotonoyl-CoA. Glutaconyl-1-CoA <=> Crotonoyl-CoA + CO2 (R03028, EC 1.3.8.6, 7.2.4.5). Catalysed by carboxybiotin decarboxylase: EQM13_14010, EQM13_14800; glutaconyl-CoA/methylmalonyl-CoA decarboxylase subunit gamma: EQM13_14805; glutaconyl-CoA/methylmalonyl-CoA decarboxylase subunit delta: EQM13_14810.
4-Carboxy-4-hydroxy-2-oxoadipate <=> Oxaloacetate + Pyruvate (R00350, EC 4.1.3.17). Catalysed by 4-hydroxy-4-methyl-2-oxoglutarate aldolase: EQM13_03955.
